Organism: Dioscorea dumetorum
Source: MapMan bin assignment (PLAZA 5.0)

Genes assigned to this bin (1):
- DDU509G0002

MapMan bin: RNA processing > organelle machinery > RNA modification > C-to-U RNA editing > PPR-type RNA editing factor activities > RNA editing factor (CRR28)
Identifier: 16.11.3.3.4.46
Parent bin: RNA processing > organelle machinery > RNA modification > C-to-U RNA editing > PPR-type RNA editing factor activities
